One subsystem of PanModelwithfullOG (Yeast-Species-GEMs, pan), a genome-scale metabolic model of Saccharomyces cerevisiae S288C: 18 reactions and 104 genes (part 1 of 20).

- ADP + GTP + H+ → P1-(5'-adenosyl),P4-(5'-guanosyl) tetraphosphate + phosphate in the cytoplasm. ATP adenylyltransferase (EC 2.7.7.5, 2.7.7.53), encoded by APA2.
- GDP + GTP + H+ → P(1),P(4)-bis(5'-guanosyl) tetraphosphate + phosphate in the cytoplasm. ATP adenylyltransferase (EC 2.7.7.5, 2.7.7.53), encoded by APA2.
- methanethiol + O-acetyl-L-homoserine → acetate + H+ + L-methionine in the cytoplasm. O-acetylhomoserine (thiol)-lyase (EC 2.5.1.47, 2.5.1.49), encoded by Metschnikowia_matae@Seq_4510 or MET17 or yHMPu5000035261_Candida_ponderosae@Seq_349.
- ATP + H+ + sulphate → 5'-adenylyl sulfate + diphosphate in the cytoplasm. sulfate adenylyltransferase (EC 2.7.7.4), encoded by Metschnikowia_santaceciliae@Seq_5843 or MET3.
- 5'-adenylyl sulfate + ATP → 3'-phospho-5'-adenylyl sulfate + ADP + H+ in the cytoplasm. adenylyl-sulfate kinase (EC 2.7.1.25), encoded by Spathaspora_hagerdaliae@Seq_6477 or MET14.
- 3'-phospho-5'-adenylyl sulfate + TRX1 → adenosine 3',5'-bismonophosphate + 2 H+ + sulphite + TRX1 disulphide in the cytoplasm. phosphoadenylyl-sulfate reductase (thioredoxin) (EC 1.8.4.8), encoded by TRX2 and MET16.
- adenosine 3',5'-bismonophosphate + H2O → AMP + phosphate in the cytoplasm. 3',5'-bisphosphate nucleotidase (EC 3.1.3.7), encoded by MET22.
- 5 H+ + 3 NADPH + sulphite → 3 H2O + hydrogen sulfide + 3 NADP(+) in the cytoplasm. sulfite reductase (NADPH2) (EC 1.8.1.2), encoded by (MET10 and MET5) or (MET10 and yHAB155_Kazachstania_spencerorum@Seq_4191).
- hydrogen sulfide + O-acetyl-L-serine → acetate + H+ + L-cysteine in the cytoplasm. cysteine synthase (EC 2.5.1.47, 2.5.1.49), encoded by Metschnikowia_matae@Seq_4510 or MET17 or yHMPu5000035261_Candida_ponderosae@Seq_349.
- L-cysteine + O-acetyl-L-homoserine → acetate + H+ + L-cystathionine in the cytoplasm. cystathionine gamma-synthase (EC 2.5.1.48), encoded by YML082W or yHMPu5000035674_Kregervanrija_delftensis@Seq_1417.
- hydrogen sulfide + O-acetyl-L-homoserine → acetate + H+ + L-homocysteine in the cytoplasm. O-acetylhomoserine (thiol)-lyase (EC 2.5.1.47, 2.5.1.49), encoded by Metschnikowia_matae@Seq_4510 or MET17 or yHMPu5000035261_Candida_ponderosae@Seq_349.
- ADP + H+ + sulphate → 5'-adenylyl sulfate + phosphate in the cytoplasm. sulfate adenylyltransferase (ADP) (EC 2.7.7.5, 2.7.7.53), encoded by APA2.
- (R)-lactate [cytoplasm] + 2 ferricytochrome c [mitochondrion] → 2 ferrocytochrome c [mitochondrion] + pyruvate [cytoplasm]. (R)-lactate:ferricytochrome-c 2-oxidoreductase (EC 1.1.2.4, 1.1.99.-), encoded by (DLD1 and CYC7) or (DLD1 and yHAB134_Kazachstania_turicensis@Seq_5330) or (CYC7 and Vanderwaltozyma_polyspora@Seq_1517) or (CYC7 and DLD2) or (CYC7 and yHAB155_Kazachstania_spencerorum@Seq_5190) or (CYC7 and yHAB155_Kazachstania_spencerorum@Seq_5619) or (yHAB134_Kazachstania_turicensis@Seq_5330 and Vanderwaltozyma_polyspora@Seq_1517) or (yHAB134_Kazachstania_turicensis@Seq_5330 and DLD2) or (yHAB134_Kazachstania_turicensis@Seq_5330 and yHAB155_Kazachstania_spencerorum@Seq_5190) or (yHAB134_Kazachstania_turicensis@Seq_5330 and yHAB155_Kazachstania_spencerorum@Seq_5619) or (yHMPu5000026137_Ambrosiozyma_ambrosiae@Seq_3310 and CYC7) or (yHMPu5000026137_Ambrosiozyma_ambrosiae@Seq_3310 and yHAB134_Kazachstania_turicensis@Seq_5330).
- 2 ferrocytochrome c + hydrogen peroxide → 2 ferricytochrome c + 2 H2O in the mitochondrion. ferrocytochrome-c:hydrogen-peroxide oxidoreductase (EC 1.11.1.5), encoded by (CYC7 and CCP1) or (yHAB134_Kazachstania_turicensis@Seq_5330 and CCP1).
- (R)-lactate + 2 ferricytochrome c → 2 ferrocytochrome c + pyruvate in the mitochondrion. (R)-lactate:ferricytochrome-c 2-oxidoreductase (EC 1.1.2.4, 1.1.99.-), encoded by (Vanderwaltozyma_polyspora@Seq_1517 and CYC7) or (Vanderwaltozyma_polyspora@Seq_1517 and yHAB134_Kazachstania_turicensis@Seq_5330) or (DLD2 and CYC7) or (DLD2 and yHAB134_Kazachstania_turicensis@Seq_5330) or (yHAB155_Kazachstania_spencerorum@Seq_5190 and CYC7) or (yHAB155_Kazachstania_spencerorum@Seq_5190 and yHAB134_Kazachstania_turicensis@Seq_5330) or (yHAB155_Kazachstania_spencerorum@Seq_5619 and CYC7) or (yHAB155_Kazachstania_spencerorum@Seq_5619 and yHAB134_Kazachstania_turicensis@Seq_5330).
- ferrocytochrome c [mitochondrion] + 1.266 H+ [mitochondrion] + 0.25 oxygen [mitochondrion] → ferricytochrome c [mitochondrion] + 0.633 H+ [cytoplasm] + 0.5 H2O [mitochondrion]. ferrocytochrome-c:oxygen oxidoreductase (EC 1.9.3.1), encoded by (Eremothecium_sinecaudum@Seq_795 and COX2 and COX3 and COX9 and CYC7 and COX4 and COX13 and COX6 and COX5A and RIC1 and COX8 and COX7) or (Eremothecium_sinecaudum@Seq_795 and COX2 and COX3 and COX9 and CYC7 and COX4 and COX13 and yHMPu5000034614_Saturnispora_silvae@Seq_1649 and COX5A and RIC1 and COX8 and COX7) or (Eremothecium_sinecaudum@Seq_795 and COX2 and COX3 and COX9 and CYC7 and COX4 and COX13 and yHMPu5000034631_Martiniozyma_abiesophila@Seq_6996 and COX5A and RIC1 and COX8 and COX7) or (Eremothecium_sinecaudum@Seq_795 and COX2 and COX3 and COX9 and COX23 and COX20 and COX18 and YCR087C-A and COX11 and COX19) or (Eremothecium_sinecaudum@Seq_795 and COX2 and COX3 and COX9 and COX23 and COX20 and COX18 and YCR087C-A and yHMPu5000034631_Martiniozyma_abiesophila@Seq_9324 and COX19) or (Eremothecium_sinecaudum@Seq_795 and COX2 and COX3 and COX9 and yHAB134_Kazachstania_turicensis@Seq_5330 and COX4 and COX13 and COX6 and COX5A and RIC1 and COX8 and COX7) or (Eremothecium_sinecaudum@Seq_795 and COX2 and COX3 and COX9 and yHAB134_Kazachstania_turicensis@Seq_5330 and COX4 and COX13 and yHMPu5000034614_Saturnispora_silvae@Seq_1649 and COX5A and RIC1 and COX8 and COX7) or (Eremothecium_sinecaudum@Seq_795 and COX2 and COX3 and COX9 and yHAB134_Kazachstania_turicensis@Seq_5330 and COX4 and COX13 and yHMPu5000034631_Martiniozyma_abiesophila@Seq_6996 and COX5A and RIC1 and COX8 and COX7) or (Eremothecium_sinecaudum@Seq_795 and Spathaspora_girioi@Seq_4891 and COX3 and COX9 and CYC7 and COX4 and COX13 and COX6 and COX5A and RIC1 and COX8 and COX7) or (Eremothecium_sinecaudum@Seq_795 and Spathaspora_girioi@Seq_4891 and COX3 and COX9 and CYC7 and COX4 and COX13 and yHMPu5000034614_Saturnispora_silvae@Seq_1649 and COX5A and RIC1 and COX8 and COX7) or (Eremothecium_sinecaudum@Seq_795 and Spathaspora_girioi@Seq_4891 and COX3 and COX9 and CYC7 and COX4 and COX13 and yHMPu5000034631_Martiniozyma_abiesophila@Seq_6996 and COX5A and RIC1 and COX8 and COX7) or (Eremothecium_sinecaudum@Seq_795 and Spathaspora_girioi@Seq_4891 and COX3 and COX9 and COX23 and COX20 and COX18 and YCR087C-A and COX11 and COX19) or (Eremothecium_sinecaudum@Seq_795 and Spathaspora_girioi@Seq_4891 and COX3 and COX9 and COX23 and COX20 and COX18 and YCR087C-A and yHMPu5000034631_Martiniozyma_abiesophila@Seq_9324 and COX19) or (Eremothecium_sinecaudum@Seq_795 and Spathaspora_girioi@Seq_4891 and COX3 and COX9 and yHAB134_Kazachstania_turicensis@Seq_5330 and COX4 and COX13 and COX6 and COX5A and RIC1 and COX8 and COX7) or (Eremothecium_sinecaudum@Seq_795 and Spathaspora_girioi@Seq_4891 and COX3 and COX9 and yHAB134_Kazachstania_turicensis@Seq_5330 and COX4 and COX13 and yHMPu5000034614_Saturnispora_silvae@Seq_1649 and COX5A and RIC1 and COX8 and COX7) or (Eremothecium_sinecaudum@Seq_795 and Spathaspora_girioi@Seq_4891 and COX3 and COX9 and yHAB134_Kazachstania_turicensis@Seq_5330 and COX4 and COX13 and yHMPu5000034631_Martiniozyma_abiesophila@Seq_6996 and COX5A and RIC1 and COX8 and COX7) or (Eremothecium_sinecaudum@Seq_795 and Spathaspora_girioi@Seq_5060 and COX3 and COX9 and CYC7 and COX4 and COX13 and COX6 and COX5A and RIC1 and COX8 and COX7) or (Eremothecium_sinecaudum@Seq_795 and Spathaspora_girioi@Seq_5060 and COX3 and COX9 and CYC7 and COX4 and COX13 and yHMPu5000034614_Saturnispora_silvae@Seq_1649 and COX5A and RIC1 and COX8 and COX7) or (Eremothecium_sinecaudum@Seq_795 and Spathaspora_girioi@Seq_5060 and COX3 and COX9 and CYC7 and COX4 and COX13 and yHMPu5000034631_Martiniozyma_abiesophila@Seq_6996 and COX5A and RIC1 and COX8 and COX7) or (Eremothecium_sinecaudum@Seq_795 and Spathaspora_girioi@Seq_5060 and COX3 and COX9 and COX23 and COX20 and COX18 and YCR087C-A and COX11 and COX19) or (Eremothecium_sinecaudum@Seq_795 and Spathaspora_girioi@Seq_5060 and COX3 and COX9 and COX23 and COX20 and COX18 and YCR087C-A and yHMPu5000034631_Martiniozyma_abiesophila@Seq_9324 and COX19) or (Eremothecium_sinecaudum@Seq_795 and Spathaspora_girioi@Seq_5060 and COX3 and COX9 and yHAB134_Kazachstania_turicensis@Seq_5330 and COX4 and COX13 and COX6 and COX5A and RIC1 and COX8 and COX7) or (Eremothecium_sinecaudum@Seq_795 and Spathaspora_girioi@Seq_5060 and COX3 and COX9 and yHAB134_Kazachstania_turicensis@Seq_5330 and COX4 and COX13 and yHMPu5000034614_Saturnispora_silvae@Seq_1649 and COX5A and RIC1 and COX8 and COX7) or (Eremothecium_sinecaudum@Seq_795 and Spathaspora_girioi@Seq_5060 and COX3 and COX9 and yHAB134_Kazachstania_turicensis@Seq_5330 and COX4 and COX13 and yHMPu5000034631_Martiniozyma_abiesophila@Seq_6996 and COX5A and RIC1 and COX8 and COX7) or (Eremothecium_sinecaudum@Seq_795 and yHMPu5000034635_Nadsonia_fulvescens@Seq_4348 and COX3 and COX9 and CYC7 and COX4 and COX13 and COX6 and COX5A and RIC1 and COX8 and COX7) or (Eremothecium_sinecaudum@Seq_795 and yHMPu5000034635_Nadsonia_fulvescens@Seq_4348 and COX3 and COX9 and CYC7 and COX4 and COX13 and yHMPu5000034614_Saturnispora_silvae@Seq_1649 and COX5A and RIC1 and COX8 and COX7) or (Eremothecium_sinecaudum@Seq_795 and yHMPu5000034635_Nadsonia_fulvescens@Seq_4348 and COX3 and COX9 and CYC7 and COX4 and COX13 and yHMPu5000034631_Martiniozyma_abiesophila@Seq_6996 and COX5A and RIC1 and COX8 and COX7) or (Eremothecium_sinecaudum@Seq_795 and yHMPu5000034635_Nadsonia_fulvescens@Seq_4348 and COX3 and COX9 and COX23 and COX20 and COX18 and YCR087C-A and COX11 and COX19) or (Eremothecium_sinecaudum@Seq_795 and yHMPu5000034635_Nadsonia_fulvescens@Seq_4348 and COX3 and COX9 and COX23 and COX20 and COX18 and YCR087C-A and yHMPu5000034631_Martiniozyma_abiesophila@Seq_9324 and COX19) or (Eremothecium_sinecaudum@Seq_795 and yHMPu5000034635_Nadsonia_fulvescens@Seq_4348 and COX3 and COX9 and yHAB134_Kazachstania_turicensis@Seq_5330 and COX4 and COX13 and COX6 and COX5A and RIC1 and COX8 and COX7) or (Eremothecium_sinecaudum@Seq_795 and yHMPu5000034635_Nadsonia_fulvescens@Seq_4348 and COX3 and COX9 and yHAB134_Kazachstania_turicensis@Seq_5330 and COX4 and COX13 and yHMPu5000034614_Saturnispora_silvae@Seq_1649 and COX5A and RIC1 and COX8 and COX7) or (Eremothecium_sinecaudum@Seq_795 and yHMPu5000034635_Nadsonia_fulvescens@Seq_4348 and COX3 and COX9 and yHAB134_Kazachstania_turicensis@Seq_5330 and COX4 and COX13 and yHMPu5000034631_Martiniozyma_abiesophila@Seq_6996 and COX5A and RIC1 and COX8 and COX7) or (Eremothecium_sinecaudum@Seq_795 and yHMPu5000034635_Nadsonia_fulvescens@Seq_5468 and COX3 and COX9 and CYC7 and COX4 and COX13 and COX6 and COX5A and RIC1 and COX8 and COX7) or (Eremothecium_sinecaudum@Seq_795 and yHMPu5000034635_Nadsonia_fulvescens@Seq_5468 and COX3 and COX9 and CYC7 and COX4 and COX13 and yHMPu5000034614_Saturnispora_silvae@Seq_1649 and COX5A and RIC1 and COX8 and COX7) or (Eremothecium_sinecaudum@Seq_795 and yHMPu5000034635_Nadsonia_fulvescens@Seq_5468 and COX3 and COX9 and CYC7 and COX4 and COX13 and yHMPu5000034631_Martiniozyma_abiesophila@Seq_6996 and COX5A and RIC1 and COX8 and COX7) or (Eremothecium_sinecaudum@Seq_795 and yHMPu5000034635_Nadsonia_fulvescens@Seq_5468 and COX3 and COX9 and COX23 and COX20 and COX18 and YCR087C-A and COX11 and COX19) or (Eremothecium_sinecaudum@Seq_795 and yHMPu5000034635_Nadsonia_fulvescens@Seq_5468 and COX3 and COX9 and COX23 and COX20 and COX18 and YCR087C-A and yHMPu5000034631_Martiniozyma_abiesophila@Seq_9324 and COX19) or (Eremothecium_sinecaudum@Seq_795 and yHMPu5000034635_Nadsonia_fulvescens@Seq_5468 and COX3 and COX9 and yHAB134_Kazachstania_turicensis@Seq_5330 and COX4 and COX13 and COX6 and COX5A and RIC1 and COX8 and COX7) or (Eremothecium_sinecaudum@Seq_795 and yHMPu5000034635_Nadsonia_fulvescens@Seq_5468 and COX3 and COX9 and yHAB134_Kazachstania_turicensis@Seq_5330 and COX4 and COX13 and yHMPu5000034614_Saturnispora_silvae@Seq_1649 and COX5A and RIC1 and COX8 and COX7) or (Eremothecium_sinecaudum@Seq_795 and yHMPu5000034635_Nadsonia_fulvescens@Seq_5468 and COX3 and COX9 and yHAB134_Kazachstania_turicensis@Seq_5330 and COX4 and COX13 and yHMPu5000034631_Martiniozyma_abiesophila@Seq_6996 and COX5A and RIC1 and COX8 and COX7) or (Eremothecium_sinecaudum@Seq_795 and yHMPu5000034635_Nadsonia_fulvescens@Seq_840 and COX3 and COX9 and CYC7 and COX4 and COX13 and COX6 and COX5A and RIC1 and COX8 and COX7) or (Eremothecium_sinecaudum@Seq_795 and yHMPu5000034635_Nadsonia_fulvescens@Seq_840 and COX3 and COX9 and CYC7 and COX4 and COX13 and yHMPu5000034614_Saturnispora_silvae@Seq_1649 and COX5A and RIC1 and COX8 and COX7) or (Eremothecium_sinecaudum@Seq_795 and yHMPu5000034635_Nadsonia_fulvescens@Seq_840 and COX3 and COX9 and CYC7 and COX4 and COX13 and yHMPu5000034631_Martiniozyma_abiesophila@Seq_6996 and COX5A and RIC1 and COX8 and COX7) or (Eremothecium_sinecaudum@Seq_795 and yHMPu5000034635_Nadsonia_fulvescens@Seq_840 and COX3 and COX9 and COX23 and COX20 and COX18 and YCR087C-A and COX11 and COX19) or (Eremothecium_sinecaudum@Seq_795 and yHMPu5000034635_Nadsonia_fulvescens@Seq_840 and COX3 and COX9 and COX23 and COX20 and COX18 and YCR087C-A and yHMPu5000034631_Martiniozyma_abiesophila@Seq_9324 and COX19) or (Eremothecium_sinecaudum@Seq_795 and yHMPu5000034635_Nadsonia_fulvescens@Seq_840 and COX3 and COX9 and yHAB134_Kazachstania_turicensis@Seq_5330 and COX4 and COX13 and COX6 and COX5A and RIC1 and COX8 and COX7) or (Eremothecium_sinecaudum@Seq_795 and yHMPu5000034635_Nadsonia_fulvescens@Seq_840 and COX3 and COX9 and yHAB134_Kazachstania_turicensis@Seq_5330 and COX4 and COX13 and yHMPu5000034614_Saturnispora_silvae@Seq_1649 and COX5A and RIC1 and COX8 and COX7) or (Eremothecium_sinecaudum@Seq_795 and yHMPu5000034635_Nadsonia_fulvescens@Seq_840 and COX3 and COX9 and yHAB134_Kazachstania_turicensis@Seq_5330 and COX4 and COX13 and yHMPu5000034631_Martiniozyma_abiesophila@Seq_6996 and COX5A and RIC1 and COX8 and COX7) or (Eremothecium_sinecaudum@Seq_795 and yHMPu5000034946_Ambrosiozyma_oregonensis@Seq_515 and COX3 and COX9 and CYC7 and COX4 and COX13 and COX6 and COX5A and RIC1 and COX8 and COX7) or (Eremothecium_sinecaudum@Seq_795 and yHMPu5000034946_Ambrosiozyma_oregonensis@Seq_515 and COX3 and COX9 and CYC7 and COX4 and COX13 and yHMPu5000034614_Saturnispora_silvae@Seq_1649 and COX5A and RIC1 and COX8 and COX7) or (Eremothecium_sinecaudum@Seq_795 and yHMPu5000034946_Ambrosiozyma_oregonensis@Seq_515 and COX3 and COX9 and CYC7 and COX4 and COX13 and yHMPu5000034631_Martiniozyma_abiesophila@Seq_6996 and COX5A and RIC1 and COX8 and COX7) or (Eremothecium_sinecaudum@Seq_795 and yHMPu5000034946_Ambrosiozyma_oregonensis@Seq_515 and COX3 and COX9 and COX23 and COX20 and COX18 and YCR087C-A and COX11 and COX19) or (Eremothecium_sinecaudum@Seq_795 and yHMPu5000034946_Ambrosiozyma_oregonensis@Seq_515 and COX3 and COX9 and COX23 and COX20 and COX18 and YCR087C-A and yHMPu5000034631_Martiniozyma_abiesophila@Seq_9324 and COX19) or (Eremothecium_sinecaudum@Seq_795 and yHMPu5000034946_Ambrosiozyma_oregonensis@Seq_515 and COX3 and COX9 and yHAB134_Kazachstania_turicensis@Seq_5330 and COX4 and COX13 and COX6 and COX5A and RIC1 and COX8 and COX7) or (Eremothecium_sinecaudum@Seq_795 and yHMPu5000034946_Ambrosiozyma_oregonensis@Seq_515 and COX3 and COX9 and yHAB134_Kazachstania_turicensis@Seq_5330 and COX4 and COX13 and yHMPu5000034614_Saturnispora_silvae@Seq_1649 and COX5A and RIC1 and COX8 and COX7) or (Eremothecium_sinecaudum@Seq_795 and yHMPu5000034946_Ambrosiozyma_oregonensis@Seq_515 and COX3 and COX9 and yHAB134_Kazachstania_turicensis@Seq_5330 and COX4 and COX13 and yHMPu5000034631_Martiniozyma_abiesophila@Seq_6996 and COX5A and RIC1 and COX8 and COX7) or (Eremothecium_sinecaudum@Seq_795 and yHMPu5000034947_Ambrosiozyma_philentoma@Seq_6097 and COX3 and COX9 and CYC7 and COX4 and COX13 and COX6 and COX5A and RIC1 and COX8 and COX7) or (Eremothecium_sinecaudum@Seq_795 and yHMPu5000034947_Ambrosiozyma_philentoma@Seq_6097 and COX3 and COX9 and CYC7 and COX4 and COX13 and yHMPu5000034614_Saturnispora_silvae@Seq_1649 and COX5A and RIC1 and COX8 and COX7) or (Eremothecium_sinecaudum@Seq_795 and yHMPu5000034947_Ambrosiozyma_philentoma@Seq_6097 and COX3 and COX9 and CYC7 and COX4 and COX13 and yHMPu5000034631_Martiniozyma_abiesophila@Seq_6996 and COX5A and RIC1 and COX8 and COX7) or (Eremothecium_sinecaudum@Seq_795 and yHMPu5000034947_Ambrosiozyma_philentoma@Seq_6097 and COX3 and COX9 and COX23 and COX20 and COX18 and YCR087C-A and COX11 and COX19) or (Eremothecium_sinecaudum@Seq_795 and yHMPu5000034947_Ambrosiozyma_philentoma@Seq_6097 and COX3 and COX9 and COX23 and COX20 and COX18 and YCR087C-A and yHMPu5000034631_Martiniozyma_abiesophila@Seq_9324 and COX19) or (Eremothecium_sinecaudum@Seq_795 and yHMPu5000034947_Ambrosiozyma_philentoma@Seq_6097 and COX3 and COX9 and yHAB134_Kazachstania_turicensis@Seq_5330 and COX4 and COX13 and COX6 and COX5A and RIC1 and COX8 and COX7) or (Eremothecium_sinecaudum@Seq_795 and yHMPu5000034947_Ambrosiozyma_philentoma@Seq_6097 and COX3 and COX9 and yHAB134_Kazachstania_turicensis@Seq_5330 and COX4 and COX13 and yHMPu5000034614_Saturnispora_silvae@Seq_1649 and COX5A and RIC1 and COX8 and COX7) or (Eremothecium_sinecaudum@Seq_795 and yHMPu5000034947_Ambrosiozyma_philentoma@Seq_6097 and COX3 and COX9 and yHAB134_Kazachstania_turicensis@Seq_5330 and COX4 and COX13 and yHMPu5000034631_Martiniozyma_abiesophila@Seq_6996 and COX5A and RIC1 and COX8 and COX7) or (Eremothecium_sinecaudum@Seq_795 and yHMPu5000035268_Wickerhamomyces_hampshirensis@Seq_433 and COX3 and COX9 and CYC7 and COX4 and COX13 and COX6 and COX5A and RIC1 and COX8 and COX7) or (Eremothecium_sinecaudum@Seq_795 and yHMPu5000035268_Wickerhamomyces_hampshirensis@Seq_433 and COX3 and COX9 and CYC7 and COX4 and COX13 and yHMPu5000034614_Saturnispora_silvae@Seq_1649 and COX5A and RIC1 and COX8 and COX7) or (Eremothecium_sinecaudum@Seq_795 and yHMPu5000035268_Wickerhamomyces_hampshirensis@Seq_433 and COX3 and COX9 and CYC7 and COX4 and COX13 and yHMPu5000034631_Martiniozyma_abiesophila@Seq_6996 and COX5A and RIC1 and COX8 and COX7) or (Eremothecium_sinecaudum@Seq_795 and yHMPu5000035268_Wickerhamomyces_hampshirensis@Seq_433 and COX3 and COX9 and COX23 and COX20 and COX18 and YCR087C-A and COX11 and COX19) or (Eremothecium_sinecaudum@Seq_795 and yHMPu5000035268_Wickerhamomyces_hampshirensis@Seq_433 and COX3 and COX9 and COX23 and COX20 and COX18 and YCR087C-A and yHMPu5000034631_Martiniozyma_abiesophila@Seq_9324 and COX19) or (Eremothecium_sinecaudum@Seq_795 and yHMPu5000035268_Wickerhamomyces_hampshirensis@Seq_433 and COX3 and COX9 and yHAB134_Kazachstania_turicensis@Seq_5330 and COX4 and COX13 and COX6 and COX5A and RIC1 and COX8 and COX7) or (Eremothecium_sinecaudum@Seq_795 and yHMPu5000035268_Wickerhamomyces_hampshirensis@Seq_433 and COX3 and COX9 and yHAB134_Kazachstania_turicensis@Seq_5330 and COX4 and COX13 and yHMPu5000034614_Saturnispora_silvae@Seq_1649 and COX5A and RIC1 and COX8 and COX7) or (Eremothecium_sinecaudum@Seq_795 and yHMPu5000035268_Wickerhamomyces_hampshirensis@Seq_433 and COX3 and COX9 and yHAB134_Kazachstania_turicensis@Seq_5330 and COX4 and COX13 and yHMPu5000034631_Martiniozyma_abiesophila@Seq_6996 and COX5A and RIC1 and COX8 and COX7) or (Eremothecium_sinecaudum@Seq_795 and yHMPu5000041678_Debaryomyces_prosopidis@Seq_2261 and COX3 and COX9 and CYC7 and COX4 and COX13 and COX6 and COX5A and RIC1 and COX8 and COX7) or (Eremothecium_sinecaudum@Seq_795 and yHMPu5000041678_Debaryomyces_prosopidis@Seq_2261 and COX3 and COX9 and CYC7 and COX4 and COX13 and yHMPu5000034614_Saturnispora_silvae@Seq_1649 and COX5A and RIC1 and COX8 and COX7) or (Eremothecium_sinecaudum@Seq_795 and yHMPu5000041678_Debaryomyces_prosopidis@Seq_2261 and COX3 and COX9 and CYC7 and COX4 and COX13 and yHMPu5000034631_Martiniozyma_abiesophila@Seq_6996 and COX5A and RIC1 and COX8 and COX7) or (Eremothecium_sinecaudum@Seq_795 and yHMPu5000041678_Debaryomyces_prosopidis@Seq_2261 and COX3 and COX9 and COX23 and COX20 and COX18 and YCR087C-A and COX11 and COX19) or (Eremothecium_sinecaudum@Seq_795 and yHMPu5000041678_Debaryomyces_prosopidis@Seq_2261 and COX3 and COX9 and COX23 and COX20 and COX18 and YCR087C-A and yHMPu5000034631_Martiniozyma_abiesophila@Seq_9324 and COX19) or (Eremothecium_sinecaudum@Seq_795 and yHMPu5000041678_Debaryomyces_prosopidis@Seq_2261 and COX3 and COX9 and yHAB134_Kazachstania_turicensis@Seq_5330 and COX4 and COX13 and COX6 and COX5A and RIC1 and COX8 and COX7) or (Eremothecium_sinecaudum@Seq_795 and yHMPu5000041678_Debaryomyces_prosopidis@Seq_2261 and COX3 and COX9 and yHAB134_Kazachstania_turicensis@Seq_5330 and COX4 and COX13 and yHMPu5000034614_Saturnispora_silvae@Seq_1649 and COX5A and RIC1 and COX8 and COX7) or (Eremothecium_sinecaudum@Seq_795 and yHMPu5000041678_Debaryomyces_prosopidis@Seq_2261 and COX3 and COX9 and yHAB134_Kazachstania_turicensis@Seq_5330 and COX4 and COX13 and yHMPu5000034631_Martiniozyma_abiesophila@Seq_6996 and COX5A and RIC1 and COX8 and COX7) or (COX1 and COX2 and COX3 and COX9 and CYC7 and COX4 and COX13 and COX6 and COX5A and RIC1 and COX8 and COX7) or (COX1 and COX2 and COX3 and COX9 and CYC7 and COX4 and COX13 and yHMPu5000034614_Saturnispora_silvae@Seq_1649 and COX5A and RIC1 and COX8 and COX7) or (COX1 and COX2 and COX3 and COX9 and CYC7 and COX4 and COX13 and yHMPu5000034631_Martiniozyma_abiesophila@Seq_6996 and COX5A and RIC1 and COX8 and COX7) or (COX1 and COX2 and COX3 and COX9 and COX23 and COX20 and COX18 and YCR087C-A and COX11 and COX19) or (COX1 and COX2 and COX3 and COX9 and COX23 and COX20 and COX18 and YCR087C-A and yHMPu5000034631_Martiniozyma_abiesophila@Seq_9324 and COX19) or (COX1 and COX2 and COX3 and COX9 and yHAB134_Kazachstania_turicensis@Seq_5330 and COX4 and COX13 and COX6 and COX5A and RIC1 and COX8 and COX7) or (COX1 and COX2 and COX3 and COX9 and yHAB134_Kazachstania_turicensis@Seq_5330 and COX4 and COX13 and yHMPu5000034614_Saturnispora_silvae@Seq_1649 and COX5A and RIC1 and COX8 and COX7) or (COX1 and COX2 and COX3 and COX9 and yHAB134_Kazachstania_turicensis@Seq_5330 and COX4 and COX13 and yHMPu5000034631_Martiniozyma_abiesophila@Seq_6996 and COX5A and RIC1 and COX8 and COX7) or (COX1 and Spathaspora_girioi@Seq_4891 and COX3 and COX9 and CYC7 and COX4 and COX13 and COX6 and COX5A and RIC1 and COX8 and COX7) or (COX1 and Spathaspora_girioi@Seq_4891 and COX3 and COX9 and CYC7 and COX4 and COX13 and yHMPu5000034614_Saturnispora_silvae@Seq_1649 and COX5A and RIC1 and COX8 and COX7) or (COX1 and Spathaspora_girioi@Seq_4891 and COX3 and COX9 and CYC7 and COX4 and COX13 and yHMPu5000034631_Martiniozyma_abiesophila@Seq_6996 and COX5A and RIC1 and COX8 and COX7) or (COX1 and Spathaspora_girioi@Seq_4891 and COX3 and COX9 and COX23 and COX20 and COX18 and YCR087C-A and COX11 and COX19) or (COX1 and Spathaspora_girioi@Seq_4891 and COX3 and COX9 and COX23 and COX20 and COX18 and YCR087C-A and yHMPu5000034631_Martiniozyma_abiesophila@Seq_9324 and COX19) or (COX1 and Spathaspora_girioi@Seq_4891 and COX3 and COX9 and yHAB134_Kazachstania_turicensis@Seq_5330 and COX4 and COX13 and COX6 and COX5A and RIC1 and COX8 and COX7) or (COX1 and Spathaspora_girioi@Seq_4891 and COX3 and COX9 and yHAB134_Kazachstania_turicensis@Seq_5330 and COX4 and COX13 and yHMPu5000034614_Saturnispora_silvae@Seq_1649 and COX5A and RIC1 and COX8 and COX7) or (COX1 and Spathaspora_girioi@Seq_4891 and COX3 and COX9 and yHAB134_Kazachstania_turicensis@Seq_5330 and COX4 and COX13 and yHMPu5000034631_Martiniozyma_abiesophila@Seq_6996 and COX5A and RIC1 and COX8 and COX7) or (COX1 and Spathaspora_girioi@Seq_5060 and COX3 and COX9 and CYC7 and COX4 and COX13 and COX6 and COX5A and RIC1 and COX8 and COX7) or (COX1 and Spathaspora_girioi@Seq_5060 and COX3 and COX9 and CYC7 and COX4 and COX13 and yHMPu5000034614_Saturnispora_silvae@Seq_1649 and COX5A and RIC1 and COX8 and COX7) or (COX1 and Spathaspora_girioi@Seq_5060 and COX3 and COX9 and CYC7 and COX4 and COX13 and yHMPu5000034631_Martiniozyma_abiesophila@Seq_6996 and COX5A and RIC1 and COX8 and COX7) or (COX1 and Spathaspora_girioi@Seq_5060 and COX3 and COX9 and COX23 and COX20 and COX18 and YCR087C-A and COX11 and COX19) or (COX1 and Spathaspora_girioi@Seq_5060 and COX3 and COX9 and COX23 and COX20 and COX18 and YCR087C-A and yHMPu5000034631_Martiniozyma_abiesophila@Seq_9324 and COX19) or (COX1 and Spathaspora_girioi@Seq_5060 and COX3 and COX9 and yHAB134_Kazachstania_turicensis@Seq_5330 and COX4 and COX13 and COX6 and COX5A and RIC1 and COX8 and COX7) or (COX1 and Spathaspora_girioi@Seq_5060 and COX3 and COX9 and yHAB134_Kazachstania_turicensis@Seq_5330 and COX4 and COX13 and yHMPu5000034614_Saturnispora_silvae@Seq_1649 and COX5A and RIC1 and COX8 and COX7) or (COX1 and Spathaspora_girioi@Seq_5060 and COX3 and COX9 and yHAB134_Kazachstania_turicensis@Seq_5330 and COX4 and COX13 and yHMPu5000034631_Martiniozyma_abiesophila@Seq_6996 and COX5A and RIC1 and COX8 and COX7) or (COX1 and yHMPu5000034635_Nadsonia_fulvescens@Seq_4348 and COX3 and COX9 and CYC7 and COX4 and COX13 and COX6 and COX5A and RIC1 and COX8 and COX7) or (COX1 and yHMPu5000034635_Nadsonia_fulvescens@Seq_4348 and COX3 and COX9 and CYC7 and COX4 and COX13 and yHMPu5000034614_Saturnispora_silvae@Seq_1649 and COX5A and RIC1 and COX8 and COX7) or (COX1 and yHMPu5000034635_Nadsonia_fulvescens@Seq_4348 and COX3 and COX9 and CYC7 and COX4 and COX13 and yHMPu5000034631_Martiniozyma_abiesophila@Seq_6996 and COX5A and RIC1 and COX8 and COX7) or (COX1 and yHMPu5000034635_Nadsonia_fulvescens@Seq_4348 and COX3 and COX9 and COX23 and COX20 and COX18 and YCR087C-A and COX11 and COX19) or (COX1 and yHMPu5000034635_Nadsonia_fulvescens@Seq_4348 and COX3 and COX9 and COX23 and COX20 and COX18 and YCR087C-A and yHMPu5000034631_Martiniozyma_abiesophila@Seq_9324 and COX19) or (COX1 and yHMPu5000034635_Nadsonia_fulvescens@Seq_4348 and COX3 and COX9 and yHAB134_Kazachstania_turicensis@Seq_5330 and COX4 and COX13 and COX6 and COX5A and RIC1 and COX8 and COX7) or (COX1 and yHMPu5000034635_Nadsonia_fulvescens@Seq_4348 and COX3 and COX9 and yHAB134_Kazachstania_turicensis@Seq_5330 and COX4 and COX13 and yHMPu5000034614_Saturnispora_silvae@Seq_1649 and COX5A and RIC1 and COX8 and COX7) or (COX1 and yHMPu5000034635_Nadsonia_fulvescens@Seq_4348 and COX3 and COX9 and yHAB134_Kazachstania_turicensis@Seq_5330 and COX4 and COX13 and yHMPu5000034631_Martiniozyma_abiesophila@Seq_6996 and COX5A and RIC1 and COX8 and COX7) or (COX1 and yHMPu5000034635_Nadsonia_fulvescens@Seq_5468 and COX3 and COX9 and CYC7 and COX4 and COX13 and COX6 and COX5A and RIC1 and COX8 and COX7) or (COX1 and yHMPu5000034635_Nadsonia_fulvescens@Seq_5468 and COX3 and COX9 and CYC7 and COX4 and COX13 and yHMPu5000034614_Saturnispora_silvae@Seq_1649 and COX5A and RIC1 and COX8 and COX7) or (COX1 and yHMPu5000034635_Nadsonia_fulvescens@Seq_5468 and COX3 and COX9 and CYC7 and COX4 and COX13 and yHMPu5000034631_Martiniozyma_abiesophila@Seq_6996 and COX5A and RIC1 and COX8 and COX7) or (COX1 and yHMPu5000034635_Nadsonia_fulvescens@Seq_5468 and COX3 and COX9 and COX23 and COX20 and COX18 and YCR087C-A and COX11 and COX19) or (COX1 and yHMPu5000034635_Nadsonia_fulvescens@Seq_5468 and COX3 and COX9 and COX23 and COX20 and COX18 and YCR087C-A and yHMPu5000034631_Martiniozyma_abiesophila@Seq_9324 and COX19) or (COX1 and yHMPu5000034635_Nadsonia_fulvescens@Seq_5468 and COX3 and COX9 and yHAB134_Kazachstania_turicensis@Seq_5330 and COX4 and COX13 and COX6 and COX5A and RIC1 and COX8 and COX7) or (COX1 and yHMPu5000034635_Nadsonia_fulvescens@Seq_5468 and COX3 and COX9 and yHAB134_Kazachstania_turicensis@Seq_5330 and COX4 and COX13 and yHMPu5000034614_Saturnispora_silvae@Seq_1649 and COX5A and RIC1 and COX8 and COX7) or (COX1 and yHMPu5000034635_Nadsonia_fulvescens@Seq_5468 and COX3 and COX9 and yHAB134_Kazachstania_turicensis@Seq_5330 and COX4 and COX13 and yHMPu5000034631_Martiniozyma_abiesophila@Seq_6996 and COX5A and RIC1 and COX8 and COX7) or (COX1 and yHMPu5000034635_Nadsonia_fulvescens@Seq_840 and COX3 and COX9 and CYC7 and COX4 and COX13 and COX6 and COX5A and RIC1 and COX8 and COX7) or (COX1 and yHMPu5000034635_Nadsonia_fulvescens@Seq_840 and COX3 and COX9 and CYC7 and COX4 and COX13 and yHMPu5000034614_Saturnispora_silvae@Seq_1649 and COX5A and RIC1 and COX8 and COX7) or (COX1 and yHMPu5000034635_Nadsonia_fulvescens@Seq_840 and COX3 and COX9 and CYC7 and COX4 and COX13 and yHMPu5000034631_Martiniozyma_abiesophila@Seq_6996 and COX5A and RIC1 and COX8 and COX7) or (COX1 and yHMPu5000034635_Nadsonia_fulvescens@Seq_840 and COX3 and COX9 and COX23 and COX20 and COX18 and YCR087C-A and COX11 and COX19) or (COX1 and yHMPu5000034635_Nadsonia_fulvescens@Seq_840 and COX3 and COX9 and COX23 and COX20 and COX18 and YCR087C-A and yHMPu5000034631_Martiniozyma_abiesophila@Seq_9324 and COX19) or (COX1 and yHMPu5000034635_Nadsonia_fulvescens@Seq_840 and COX3 and COX9 and yHAB134_Kazachstania_turicensis@Seq_5330 and COX4 and COX13 and COX6 and COX5A and RIC1 and COX8 and COX7) or (COX1 and yHMPu5000034635_Nadsonia_fulvescens@Seq_840 and COX3 and COX9 and yHAB134_Kazachstania_turicensis@Seq_5330 and COX4 and COX13 and yHMPu5000034614_Saturnispora_silvae@Seq_1649 and COX5A and RIC1 and COX8 and COX7) or (COX1 and yHMPu5000034635_Nadsonia_fulvescens@Seq_840 and COX3 and COX9 and yHAB134_Kazachstania_turicensis@Seq_5330 and COX4 and COX13 and yHMPu5000034631_Martiniozyma_abiesophila@Seq_6996 and COX5A and RIC1 and COX8 and COX7) or (COX1 and yHMPu5000034946_Ambrosiozyma_oregonensis@Seq_515 and COX3 and COX9 and CYC7 and COX4 and COX13 and COX6 and COX5A and RIC1 and COX8 and COX7) or (COX1 and yHMPu5000034946_Ambrosiozyma_oregonensis@Seq_515 and COX3 and COX9 and CYC7 and COX4 and COX13 and yHMPu5000034614_Saturnispora_silvae@Seq_1649 and COX5A and RIC1 and COX8 and COX7) or (COX1 and yHMPu5000034946_Ambrosiozyma_oregonensis@Seq_515 and COX3 and COX9 and CYC7 and COX4 and COX13 and yHMPu5000034631_Martiniozyma_abiesophila@Seq_6996 and COX5A and RIC1 and COX8 and COX7) or (COX1 and yHMPu5000034946_Ambrosiozyma_oregonensis@Seq_515 and COX3 and COX9 and COX23 and COX20 and COX18 and YCR087C-A and COX11 and COX19) or (COX1 and yHMPu5000034946_Ambrosiozyma_oregonensis@Seq_515 and COX3 and COX9 and COX23 and COX20 and COX18 and YCR087C-A and yHMPu5000034631_Martiniozyma_abiesophila@Seq_9324 and COX19) or (COX1 and yHMPu5000034946_Ambrosiozyma_oregonensis@Seq_515 and COX3 and COX9 and yHAB134_Kazachstania_turicensis@Seq_5330 and COX4 and COX13 and COX6 and COX5A and RIC1 and COX8 and COX7) or (COX1 and yHMPu5000034946_Ambrosiozyma_oregonensis@Seq_515 and COX3 and COX9 and yHAB134_Kazachstania_turicensis@Seq_5330 and COX4 and COX13 and yHMPu5000034614_Saturnispora_silvae@Seq_1649 and COX5A and RIC1 and COX8 and COX7) or (COX1 and yHMPu5000034946_Ambrosiozyma_oregonensis@Seq_515 and COX3 and COX9 and yHAB134_Kazachstania_turicensis@Seq_5330 and COX4 and COX13 and yHMPu5000034631_Martiniozyma_abiesophila@Seq_6996 and COX5A and RIC1 and COX8 and COX7) or (COX1 and yHMPu5000034947_Ambrosiozyma_philentoma@Seq_6097 and COX3 and COX9 and CYC7 and COX4 and COX13 and COX6 and COX5A and RIC1 and COX8 and COX7) or (COX1 and yHMPu5000034947_Ambrosiozyma_philentoma@Seq_6097 and COX3 and COX9 and CYC7 and COX4 and COX13 and yHMPu5000034614_Saturnispora_silvae@Seq_1649 and COX5A and RIC1 and COX8 and COX7) or (COX1 and yHMPu5000034947_Ambrosiozyma_philentoma@Seq_6097 and COX3 and COX9 and CYC7 and COX4 and COX13 and yHMPu5000034631_Martiniozyma_abiesophila@Seq_6996 and COX5A and RIC1 and COX8 and COX7) or (COX1 and yHMPu5000034947_Ambrosiozyma_philentoma@Seq_6097 and COX3 and COX9 and COX23 and COX20 and COX18 and YCR087C-A and COX11 and COX19) or (COX1 and yHMPu5000034947_Ambrosiozyma_philentoma@Seq_6097 and COX3 and COX9 and COX23 and COX20 and COX18 and YCR087C-A and yHMPu5000034631_Martiniozyma_abiesophila@Seq_9324 and COX19) or (COX1 and yHMPu5000034947_Ambrosiozyma_philentoma@Seq_6097 and COX3 and COX9 and yHAB134_Kazachstania_turicensis@Seq_5330 and COX4 and COX13 and COX6 and COX5A and RIC1 and COX8 and COX7) or (COX1 and yHMPu5000034947_Ambrosiozyma_philentoma@Seq_6097 and COX3 and COX9 and yHAB134_Kazachstania_turicensis@Seq_5330 and COX4 and COX13 and yHMPu5000034614_Saturnispora_silvae@Seq_1649 and COX5A and RIC1 and COX8 and COX7) or (COX1 and yHMPu5000034947_Ambrosiozyma_philentoma@Seq_6097 and COX3 and COX9 and yHAB134_Kazachstania_turicensis@Seq_5330 and COX4 and COX13 and yHMPu5000034631_Martiniozyma_abiesophila@Seq_6996 and COX5A and RIC1 and COX8 and COX7) or (COX1 and yHMPu5000035268_Wickerhamomyces_hampshirensis@Seq_433 and COX3 and COX9 and CYC7 and COX4 and COX13 and COX6 and COX5A and RIC1 and COX8 and COX7) or (COX1 and yHMPu5000035268_Wickerhamomyces_hampshirensis@Seq_433 and COX3 and COX9 and CYC7 and COX4 and COX13 and yHMPu5000034614_Saturnispora_silvae@Seq_1649 and COX5A and RIC1 and COX8 and COX7) or (COX1 and yHMPu5000035268_Wickerhamomyces_hampshirensis@Seq_433 and COX3 and COX9 and CYC7 and COX4 and COX13 and yHMPu5000034631_Martiniozyma_abiesophila@Seq_6996 and COX5A and RIC1 and COX8 and COX7) or (COX1 and yHMPu5000035268_Wickerhamomyces_hampshirensis@Seq_433 and COX3 and COX9 and COX23 and COX20 and COX18 and YCR087C-A and COX11 and COX19) or (COX1 and yHMPu5000035268_Wickerhamomyces_hampshirensis@Seq_433 and COX3 and COX9 and COX23 and COX20 and COX18 and YCR087C-A and yHMPu5000034631_Martiniozyma_abiesophila@Seq_9324 and COX19) or (COX1 and yHMPu5000035268_Wickerhamomyces_hampshirensis@Seq_433 and COX3 and COX9 and yHAB134_Kazachstania_turicensis@Seq_5330 and COX4 and COX13 and COX6 and COX5A and RIC1 and COX8 and COX7) or (COX1 and yHMPu5000035268_Wickerhamomyces_hampshirensis@Seq_433 and COX3 and COX9 and yHAB134_Kazachstania_turicensis@Seq_5330 and COX4 and COX13 and yHMPu5000034614_Saturnispora_silvae@Seq_1649 and COX5A and RIC1 and COX8 and COX7) or (COX1 and

Subsystem: Sulfur metabolism